MapMan bin: Protein translocation > peroxisome > importomer translocation system > receptor polyubiquitination system
Species: Eragrostis curvula
Database: MapMan bin assignment (PLAZA 5.0)
Identifier: 23.4.1.4
Parent bin: Protein translocation > peroxisome > importomer translocation system
Child terms with annotated genes: Protein translocation > peroxisome > importomer translocation system > receptor polyubiquitination system > component Pex2 (2); Protein translocation > peroxisome > importomer translocation system > receptor polyubiquitination system > component Pex10 (2)

Protein translocation > peroxisome > importomer translocation system > receptor polyubiquitination system > component Pex2 (2):
EJB05_34585, EJB05_34626

Protein translocation > peroxisome > importomer translocation system > receptor polyubiquitination system > component Pex10 (2):
EJB05_11347, EJB05_11348
